A KEGG organism pathway
Organism: Nitrosococcus halophilus (Prokaryotes > Bacteria > other Gammaproteobacteria > Nitrosococcus)
Projected from a reference pathway through KEGG orthologs, so not all of it need apply to this organism.

Reactions
Homogentisate => 4-Maleylacetoacetate. Homogentisate + Oxygen <=> 4-Maleylacetoacetate (R02519, EC 1.13.11.5). Catalysed by homogentisate 1,2-dioxygenase: Nhal_1218.
4-Maleylacetoacetate <=> 4-Fumarylacetoacetate (R03181, EC 5.2.1.2). Catalysed by maleylacetoacetate isomerase: Nhal_1220.
4-Fumarylacetoacetate => Fumarate + Acetoacetate. Acetoacetate + Fumarate <=> 4-Fumarylacetoacetate + H2O (R01364, EC 3.7.1.2). Catalysed by fumarylacetoacetate (FAA) hydrolase: Nhal_1219.

The pathway described above: Styrene degradation - Nitrosococcus halophilus
KEGG pathway nhl00643
Class: Metabolism > Xenobiotics biodegradation and metabolism
